KDO(2)-lipid A biosynthesis in Colwellia chukchiensis

Class: Glycolipid biosynthesis. Proteins placed by automatic annotation (unreviewed entries).

Sub-pathway: KDO(2)-lipid A from CMP-3-deoxy-D-manno-octulosonate and lipid IV(A)
Step 3 of 4: Kdo2-lipid IVA acyltransferase (EC 2.3.1.241). Genes: lpxL (SAMN05216262_102101, A0A1H7J4I9)
  an alpha-Kdo-(2->4)-alpha-Kdo-(2->6)-lipid IVA + a fatty acyl-[ACP] = an alpha-Kdo-(2->4)-alpha-Kdo-(2->6)-(acyl)-lipid IVA + holo-[ACP] [RHEA:69396]

Not placed at a step:
Other members. Genes: acpP (SAMN05216262_105118, A0A1H7M6E9)
